Gluconeogenesis in Finegoldia magna ATCC 29328

Genome GCF_000010185.1 (Tissierellia); 2 of 6 orthologous groups present.

- PpsA, Phosphoenolpyruvate synthase/pyruvate phosphate dikinase (COG0574; EC 2.7.9.1;EC 2.7.9.2): FMG_RS04305 (WP_012290634.1, 876 aa)
- FbpC, Fructose-1,6-bisphosphatase (COG3855; EC 3.1.3.11): FMG_RS02685 (WP_012290453.1, 650 aa)
Not found in this genome: PckA (COG1866), PckG (COG1274), Fbp (COG0158), SuhB (COG0483)
